Gut microbiome atlas model msp_1837: Reactions with no subsystem (part 1 of 2)
Organism: unclassified Alistipes (metagenomic species pangenome msp_1837)
406 reactions.

- NADH + H+ + CoA-disulfide -> NAD + 2 CoA in the cytosol. CoA:NAD+ oxidoreductase (EC 1.8.1.14), no gene assigned.
- Phosphate + PPi -> H2O + Triphosphate in the cytosol. Triphosphate phosphohydrolase (EC 3.6.1.25, 3.6.1.1), no gene assigned.
- ADP + H+ + Triphosphate -> ATP + PPi in the cytosol. ATP:polyphosphate phosphotransferase (EC 2.7.4.1), no gene assigned.
- AMP + H+ + Triphosphate <-> ADP + PPi in the cytosol. adenylate kinase (Inorganic triphosphate) (EC 2.7.4.3), no gene assigned.
- NH3 + S-Inosyl-L-homocysteine -> H2O + S-Adenosyl-homocysteine + H+ in the cytosol. S-Adenosyl-L-homocysteine aminohydrolase (EC 3.5.4.28), no gene assigned.
- S-Adenosyl-L-methionine + Cobalt-precorrin 2 <-> S-Adenosyl-homocysteine + H+ + Cobalt-precorrin 3 in the cytosol. S-adenosyl-L-methionine:cobalt-factor-II C20-methyltransferase (EC 2.1.1.151), no gene assigned.
- 2 S-Adenosyl-L-methionine + UroporphyrinogenIII <-> 2 S-Adenosyl-homocysteine + 4 H+ + Sirohydrochlorin in the cytosol. uroporphyrinogen methyltransferase (EC 2.1.1.107), no gene assigned.
- Fe2+ + Sirohydrochlorin <-> 2 H+ + Siroheme in the cytosol. sirohydrochlorin ferrochelatase, no gene assigned.
- 54.613 H2O + 59.98 ATP + 0.001787 NAD + 4.5e-05 NADH + 0.000335 NADPH + 0.000112 NADP + 0.000168 CoA + 0.01128 NH3 + 0.000223 FAD + 0.000223 Pyridoxal phosphate + 0.000223 S-Adenosyl-L-methionine + 0.000279 Acetyl-CoA + 0.2557 L-Glutamate + 0.000223 Heme + 0.003008 Mn2+ + 0.5953 Glycine + 0.003008 Zn2+ + 0.4991 L-Alanine + 0.2091 GTP + 0.3334 L-Lysine + 0.2342 L-Aspartate + 0.000223 GSH + 0.00376 Sulfate + 0.2874 L-Arginine + 0.1298 CTP + 0.2557 L-Glutamine + 0.2097 L-Serine + 0.000223 TPP + 0.003008 Cu2+ + 0.1493 L-Methionine + 0.1401 UTP + 0.004512 Ca2+ + 0.05523 L-Tryptophan + 0.18 L-Phenylalanine + 0.134 L-Tyrosine + 3.1e-05 Malonyl-CoA + 9.8e-05 Succinyl-CoA + 0.08899 L-Cysteine + 0.000223 Tetrahydrofolate + 0.004512 Cl- + 0.4378 L-Leucine + 0.02481 dATP + 0.03327 Putrescine + 0.0921 L-Histidine + 0.000223 5-10-Methylenetetrahydrofolate + 0.2148 L-Proline + 0.2342 L-Asparagine + 0.003008 Co2+ + 0.4119 L-Valine + 0.2465 L-Threonine + 0.000223 10-Formyltetrahydrofolate + 0.000223 Chorismate + 0.000223 Riboflavin + 0.02561 dGTP + 0.007519 Mg + 0.006744 Spermidine + 0.2823 L-Isoleucine + 0.000223 5-Methyltetrahydrofolate + 0.02561 dCTP + 0.02481 TTP + 0.000223 Siroheme + 5.5e-05 Bactoprenyl diphosphate + 0.006767 Fe2+ + 0.006767 fe3 + 0.001345 two linked disacharide tripeptide murein units (uncrosslinked, middle of chain) + 0.000605 two disacharide linked murein units, tripeptide crosslinked tetrapeptide (A2pm->D-ala) (middle of chain) + 0.005381 two linked disacharide tetrapeptide murein units (uncrosslinked, middle of chain) + 0.005448 two disacharide linked murein units, tetrapeptide corsslinked tetrapeptide (A2pm->D-ala) (middle of chain) + 0.000673 three disacharide linked murein units (tetrapeptide crosslinked tetrapeptide (A2pm->D-ala) & tetrapeptide corsslinked tetrapeptide (A2pm->D-ala)) (middle of chain) -> 59.81 ADP + 58.8062 Phosphate + 0.7498 PPi + 59.81 H+ + Biomass in the cytosol. Biomass_Bacteria, no gene assigned.
- CoA + 2-Amino-acetoacetate -> Acetyl-CoA + Glycine in the cytosol. Acetyl-CoA:glycine C-acetyltransferase (EC 2.3.1.29), no gene assigned.
- Acetyl-CoA + Maltose -> CoA + Acetyl-maltose in the cytosol. Acetyl-CoA:maltose O-acetyltransferase (EC 2.3.1.79), no gene assigned.
- Acetyl-CoA + Bekanamycin -> CoA + H+ + N6'-Acetylkanamycin-B in the cytosol. Acetyl-CoA:kanamycin-B N6'-acetyltransferase (EC 2.3.1.82), no gene assigned.
- Acetyl-CoA + Chloramphenicol -> CoA + Chloramphenicol 3-acetate in the cytosol. Acetyl-CoA:chloramphenicol O3-acetyltransferase (EC 2.3.1.28), no gene assigned.
- 14 NADPH + Acetyl-CoA + 20 H+ + 7 Malonyl-CoA -> 6 H2O + 14 NADP + 8 CoA + 7 CO2 + Palmitate in the cytosol. KAS8 (EC 2.3.1.41), no gene assigned.
- 12 NADPH + Acetyl-CoA + 17 H+ + 6 Malonyl-CoA -> 5 H2O + 12 NADP + 7 CoA + 6 CO2 + Myristic acid in the cytosol. b-ketoacyl synthetase (n-C14:0) (EC 2.3.1.41), no gene assigned.
- Acetyl-CoA + beta-D-Galactoside -> CoA + 6-Acetyl-beta-D-galactoside in the cytosol. Acyl-CoA:beta-D-galactoside 6-acetyltransferase (EC 2.3.1.18), no gene assigned.
- Acetyl-CoA + D-Glucose -> CoA + 6-Acetyl-D-glucose in the cytosol. D-glucose O-acetyltransferase (EC 2.3.1.79), no gene assigned.
- Acetyl-CoA + Spermidine -> CoA + H+ + N8-Acetylspermidine in the cytosol. Spermidine acetyltransferase (N8) (EC 2.3.1.57), no gene assigned.
- 2 Acetyl-CoA + Spermine -> 2 CoA + 2 H+ + N1,N12-Diacetylspermine in the cytosol. Spermidine acetyltransferase (spermine) (EC 2.3.1.57), no gene assigned.
- 16 NADPH + Acetyl-CoA + 23 H+ + 8 Malonyl-CoA -> 7 H2O + 16 NADP + 9 CoA + 8 CO2 + ocdca in the cytosol. b-ketoacyl synthetase (n-C18:0) (EC 2.3.1.41), no gene assigned.
- ATP + CoA + H+ + ocdca -> PPi + AMP + strcoa in the cytosol. fatty-acid-CoA ligase (octadecanoate transport via vectoral Co-A coupling) (EC 6.2.1.3), no gene assigned.
- Glycerol-3-phosphate + 0.1 Palmitoyl-CoA + 0.03 strcoa + 0.03 Myristoyl-CoA + 0.07 fa11coa + 0.17 fa12coa + 0.01 fa1coa + 0.2 fa3coa + 0.34 fa4coa + 0.05 fa6coa <-> CoA + 0.01 1ag3p_BS in the cytosol. G3POA_BS (EC 2.3.1.15), no gene assigned.
- Glycerol-3-phosphate + 0.1 Palmitoyl-CoA + 0.03 strcoa + 0.03 Myristoyl-CoA + 0.07 Iso-C17:0 CoA + 0.17 Anteiso-C17:0 CoA + 0.01 Iso-C14:0 CoA + 0.2 Iso-C15:0 CoA + 0.34 Anteiso-C15:0 CoA + 0.05 Iso-C16:0 CoA <-> CoA + 0.01 1ag3p_BS in the cytosol. glycerol-3-phosphate O-acyltransferase (EC 2.3.1.15), no gene assigned.
- strcoa + 1-octadecanoyl-sn-glycerol 3-phosphate -> CoA + 1,2-dioctadecanoyl-sn-glycerol 3-phosphate in the cytosol. stearoyl-1-acylglycerol-3-phosphate O-acyltransferase (EC 2.3.1.51), no gene assigned.
- CTP + 1,2-dioctadecanoyl-sn-glycerol 3-phosphate <-> PPi + CDP-1,2-dioctadecanoylglycerol in the cytosol. CDP-diacylglycerol synthetase (n-C18:0) (EC 2.7.7.41), no gene assigned.
- L-Serine + CDP-1,2-dioctadecanoylglycerol -> CMP + H+ + phosphatidylserine dioctadecanoyl in the cytosol. Phosphatidylserine syntase (n-C18:0) (EC 2.7.8.8), no gene assigned.
- 2 H+ + phosphatidylserine dioctadecanoyl <-> CO2 + phosphatidylethanolamine dioctadecanoyl in the cytosol. Phosphatidylserine decarboxylase (n-C18:0) (EC 4.1.1.65), no gene assigned.
- 15 NADPH + Acetyl-CoA + 22 H+ + 8 Malonyl-CoA -> 7 H2O + 15 NADP + 9 CoA + 8 CO2 + octadecenoate in the cytosol. b-ketoacyl synthetase (n-C18:1) (EC 2.3.1.41), no gene assigned.
- ATP + CoA + H+ + octadecenoate -> PPi + AMP + Octadecenoyl-CoA in the cytosol. fatty-acid-CoA ligase (octadecenoate transport via vectoral Co-A coupling) (EC 6.2.1.3), no gene assigned.
- 13 NADPH + Acetyl-CoA + 19 H+ + 7 Malonyl-CoA -> 6 H2O + 13 NADP + 8 CoA + 7 CO2 + hexadecenoate in the cytosol. b-ketoacyl synthetase (n-C16:1) (EC 2.3.1.41), no gene assigned.
- ATP + CoA + H+ + hexadecenoate -> PPi + AMP + Hexadecenoyl-CoA in the cytosol. fatty-acid-CoA ligase (hexadecenoate transport via vectoral Co-A coupling) (EC 6.2.1.3), no gene assigned.
- H2O + Glycodeoxycholate <-> Glycine + Deoxycholate in the cytosol. Glycodeoxycholate amidohydrolase (EC 3.5.1.24), no gene assigned.
- Glycine + H+ + Lipoamide <-> CO2 + S-aminomethyldihydrolipoamide in the cytosol. glycine-cleavage complex (lipoamide), mitochondrial (EC 1.4.4.2), no gene assigned.
- Tetrahydrofolate + S-aminomethyldihydrolipoamide <-> NH3 + 5-10-Methylenetetrahydrofolate + Dihydrolipoamide in the cytosol. glycine-cleavage system (lipoamide) irreversible, mitochondrial (EC 2.1.2.10), no gene assigned.
- 5-10-Methylenetetrahydrofolate + FADH2 <-> FAD + 5-Methyltetrahydrofolate in the cytosol. 5-Methyltetrahyfrofolate:(acceptor) oxidoreductase (EC 1.5.1.20, 1.7.99.5), no gene assigned.
- 5-10-Methylenetetrahydrofolate + dUMP + FMNH2 <-> FMN + Tetrahydrofolate + dTMP in the cytosol. TMDSf (EC 2.1.1.45), no gene assigned.
- CoA + Pyruvate + FMN + H+ -> CO2 + Acetyl-CoA + FMNH2 in the cytosol. PDH2 (EC 1.2.7.1), no gene assigned.
- NAD + Tetrahydrofolate -> NADH + 3 H+ + Folate in the cytosol. 5,6,7,8-Tetrahydrofolate:NAD+ oxidoreductase (EC 1.5.1.3), no gene assigned.
- NADP + Tetrahydrofolate -> NADPH + 3 H+ + Folate in the cytosol. 5,6,7,8-Tetrahydrofolate:NADP+ oxidoreductase (EC 1.5.1.3), no gene assigned.
- NAD + Dihydrolipoamide <-> NADH + H+ + Lipoamide in the cytosol. Dihydrolipoamide:NAD+ oxidoreductase (EC 1.8.1.4), no gene assigned.
- Glycine + H+ + L-Cysteine + D-Xylulose5-phosphate + O-Acetyl-L-homoserine -> 3 H2O + CO2 + NH3 + Pyruvate + Acetate + GABA + 4-Methyl-5--2-phosphoethyl-thiazole in the cytosol. thiazole phosphate synthesis (xylulose 5-phosphate), yeast-specific, no gene assigned.
- H2O + Cystathionine <-> NH3 + Pyruvate + Homocysteine in the cytosol. Cystathionine L-homocysteine-lyase (deaminating) (EC 4.4.1.8), no gene assigned.
- Pyruvate + L-2,4-Diaminobutyrate <-> L-Alanine + L-Aspartate4-semialdehyde in the cytosol. L-2,4-Diaminobutanoate:pyruvate aminotransferase (EC 2.6.1.46), no gene assigned.
- H2O + N-Acetylmuramoyl-Ala <-> L-Alanine + N-Acetyl-D-muramoate in the cytosol. N-Acetylmuramoyl-Ala amidohydrolase (EC 3.5.1.28), no gene assigned.
- H2O + N-Acetylmuramoyl-Ala <-> L-Alanine + N-Acetylmuramate in the cytosol. N-Acetylmuramoyl-Ala amidohydrolase (EC 3.5.1.28), no gene assigned.
- CoA + Pyruvate + Oxidizedferredoxin -> CO2 + Acetyl-CoA + H+ + Reducedferredoxin in the cytosol. rxn05938 (EC 1.2.7.1), no gene assigned.
- NADP + H+ + Reducedferredoxin <-> NADPH + Oxidizedferredoxin in the cytosol. Ferredoxin:NADP+ oxidoreductase (EC 1.18.1.2), no gene assigned.
- CO2 + H+ + Succinyl-CoA + Reducedferredoxin <-> CoA + 2-Oxoglutarate + Oxidizedferredoxin in the cytosol. 2-oxoglutarate synthase (rev) (EC 1.2.7.3), no gene assigned.
- 2-Oxoglutarate + 4-Hydroxy-L-glutamate <-> L-Glutamate + 4-Hydroxy-2-oxoglutarate in the cytosol. 4-Hydroxy-L-glutamate:2-oxoglutarate aminotransferase (EC 2.6.1.23, 2.6.1.1), no gene assigned.
- ATP + L-Glutamate + 10-Formyltetrahydrofolate -> ADP + Phosphate + H+ + 10-Formyl-THF-L-glutamate in the cytosol. 10-Formyltetrahydrofolate:L-glutamate ligase (ADP-forming) (EC 6.3.2.12, 6.3.2.17), no gene assigned.
- ATP + L-Glutamate + 10-Formyl-THF-L-glutamate -> ADP + Phosphate + H+ + 10-Formyl-THF-polyglutamate in the cytosol. 10-Formyltetrahydrofolyl L-glutamate:L-glutamate gamma-ligase (EC 6.3.2.17), no gene assigned.
- NADH + 2-Oxoglutarate + H+ -> NAD + 2-Hydroxyglutarate in the cytosol. rxn11732 (EC 1.1.1.95), no gene assigned.
- CoA + 2-Oxobutyrate + Oxidizedferredoxin <-> CO2 + H+ + Propionyl-CoA + Reducedferredoxin in the cytosol. 2-oxobutanoate:ferredoxin 2-oxidoreductase (CoA-propionylating) (EC 1.2.7.1, 1.2.7.2), no gene assigned.
- CO2 + H+ + S-2-(Indol-3-yl)acetyl-CoA + Reducedferredoxin -> CoA + Indolepyruvate + Oxidizedferredoxin in the cytosol. 3-(indol-3-yl)pyruvate:ferredoxin oxidoreductase (EC 1.2.7.8), no gene assigned.
- Pyruvate + H+ + Protein N-pros-phosphohistidine -> Phosphoenolpyruvate + Protein histidine in the cytosol. Phosphoenolpyruvate:protein-L-histidine N-pros-phosphotransferase (EC 2.7.3.9), no gene assigned.
- Phosphoenolpyruvate + CDP -> Pyruvate + CTP in the cytosol. CTP:pyruvate O2-phosphotransferase (EC 2.7.1.40), no gene assigned.
- 4-oxalcitromalate <-> Pyruvate + Oxaloacetate in the cytosol. 4-oxalcitromalate aldolase (EC 4.1.3.17), no gene assigned.
- Pyruvate + dCTP <-> Phosphoenolpyruvate + dCDP in the cytosol. rxn90004 (EC 2.7.1.40), no gene assigned.
- UDP + Phosphoenolpyruvate -> Pyruvate + UTP in the cytosol. UTP:pyruvate O2-phosphotransferase (EC 2.7.1.40), no gene assigned.
- Pyruvate + TTP <-> Phosphoenolpyruvate + dTDP in the cytosol. rxn90005 (EC 2.7.1.40), no gene assigned.
- Phosphoenolpyruvate + IDP -> Pyruvate + ITP in the cytosol. ITP:pyruvate O2-phosphotransferase (EC 2.7.1.40), no gene assigned.
- ITP + D-fructose-6-phosphate -> IDP + D-fructose-1,6-bisphosphate in the cytosol. ITP:D-fructose-6-phosphate 1-phosphotransferase (EC 2.7.1.11), no gene assigned.
- AMP + ITP <-> ADP + IDP in the cytosol. adentylate kinase (ITP) (EC 2.7.4.3), no gene assigned.
- ITP + Sedoheptulose7-phosphate -> IDP + Sedoheptulose 1,7-bisphosphate in the cytosol. ITP:Sedoheptulose 7-phosphate 1-phosphotransferase (EC 2.7.1.11), no gene assigned.
- UTP + D-fructose-6-phosphate -> UDP + D-fructose-1,6-bisphosphate in the cytosol. UTP:D-fructose-6-phosphate 1-phosphotransferase (EC 2.7.1.11), no gene assigned.
- UTP + Sedoheptulose7-phosphate -> UDP + Sedoheptulose 1,7-bisphosphate in the cytosol. UTP:Sedoheptulose 7-phosphate 1-phosphotransferase (EC 2.7.1.11), no gene assigned.
- CTP + D-fructose-6-phosphate -> CDP + D-fructose-1,6-bisphosphate in the cytosol. CTP:D-fructose-6-phosphate 1-phosphotransferase (EC 2.7.1.11), no gene assigned.
- CTP + Sedoheptulose7-phosphate -> CDP + Sedoheptulose 1,7-bisphosphate in the cytosol. CTP:Sedoheptulose 7-phosphate 1-phosphotransferase (EC 2.7.1.11), no gene assigned.
- CTP + N-Acylneuraminate -> PPi + CMP-N-acylneuraminate in the cytosol. CTP:N-acylneuraminate cytidylyltransferase (EC 2.7.7.43), no gene assigned.
- CTP + 1,2-didodecanoyl-sn-glycerol 3-phosphate <-> PPi + CDP-1,2-didodecanoylglycerol in the cytosol. CDP-diacylglycerol synthetase (n-C12:0) (EC 2.7.7.41), no gene assigned.
- L-Serine + CDP-1,2-didodecanoylglycerol -> CMP + H+ + phosphatidylserine didodecanoyl in the cytosol. Phosphatidylserine syntase (n-C12:0) (EC 2.7.8.8), no gene assigned.
- 2 H+ + phosphatidylserine didodecanoyl <-> CO2 + phosphatidylethanolamine didodecanoyl in the cytosol. Phosphatidylserine decarboxylase (n-C12:0) (EC 4.1.1.65), no gene assigned.
- CTP + 1,2-ditetradecanoyl-sn-glycerol 3-phosphate <-> PPi + CDP-1,2-ditetradecanoylglycerol in the cytosol. CDP-diacylglycerol synthetase (n-C14:0) (EC 2.7.7.41), no gene assigned.
- L-Serine + CDP-1,2-ditetradecanoylglycerol -> CMP + H+ + phosphatidylserine ditetradecanoyl in the cytosol. Phosphatidylserine syntase (n-C14:0) (EC 2.7.8.8), no gene assigned.
- 2 H+ + phosphatidylserine ditetradecanoyl <-> CO2 + phosphatidylethanolamine ditetradecanoyl in the cytosol. Phosphatidylserine decarboxylase (n-C14:0) (EC 4.1.1.65), no gene assigned.
- CTP + 1,2-ditetradec-7-enoyl-sn-glycerol 3-phosphate <-> PPi + CDP-1,2-ditetradec-7-enoylglycerol in the cytosol. CDP-diacylglycerol synthetase (n-C14:1) (EC 2.7.7.41), no gene assigned.
- L-Serine + CDP-1,2-ditetradec-7-enoylglycerol -> CMP + H+ + phosphatidylserine ditetradec-7-enoyl in the cytosol. Phosphatidylserine syntase (n-C14:1) (EC 2.7.8.8), no gene assigned.
- 2 H+ + phosphatidylserine ditetradec-7-enoyl <-> CO2 + phosphatidylethanolamine ditetradec-7-enoyl in the cytosol. Phosphatidylserine decarboxylase (n-C14:1) (EC 4.1.1.65), no gene assigned.
- CTP + 1,2-dihexadecanoyl-sn-glycerol 3-phosphate <-> PPi + CDP-1,2-dihexadecanoylglycerol in the cytosol. CDP-diacylglycerol synthetase (n-C16:0) (EC 2.7.7.41), no gene assigned.
- L-Serine + CDP-1,2-dihexadecanoylglycerol -> CMP + H+ + phosphatidylserine dihexadecanoyl in the cytosol. Phosphatidylserine syntase (n-C16:0) (EC 2.7.8.8), no gene assigned.
- 2 H+ + phosphatidylserine dihexadecanoyl <-> CO2 + phosphatidylethanolamine dihexadecanoyl in the cytosol. Phosphatidylserine decarboxylase (n-C16:0) (EC 4.1.1.65), no gene assigned.
- CTP + 1,2-dihexadec-9-enoyl-sn-glycerol 3-phosphate <-> PPi + CDP-1,2-dihexadec-9-enoylglycerol in the cytosol. CDP-diacylglycerol synthetase (n-C16:1) (EC 2.7.7.41), no gene assigned.
- L-Serine + CDP-1,2-dihexadec-9-enoylglycerol -> CMP + H+ + phosphatidylserine dihexadec-9-enoyl in the cytosol. Phosphatidylserine syntase (n-C16:1) (EC 2.7.8.8), no gene assigned.
- 2 H+ + phosphatidylserine dihexadec-9-enoyl <-> CO2 + phosphatidylethanolamine dihexadec-9enoyl in the cytosol. Phosphatidylserine decarboxylase (n-C16:1) (EC 4.1.1.65), no gene assigned.
- CTP + 1,2-dioctadec-11-enoyl-sn-glycerol 3-phosphate <-> PPi + CDP-1,2-dioctadec-11-enoylglycerol in the cytosol. CDP-diacylglycerol synthetase (n-C18:1) (EC 2.7.7.41), no gene assigned.
- L-Serine + CDP-1,2-dioctadec-11-enoylglycerol -> CMP + H+ + phosphatidylserine dioctadec-11-enoyl in the cytosol. Phosphatidylserine syntase (n-C18:1) (EC 2.7.8.8), no gene assigned.
- 2 H+ + phosphatidylserine dioctadec-11-enoyl <-> CO2 + phosphatidylethanolamine dioctadec-11-enoyl in the cytosol. Phosphatidylserine decarboxylase (n-C18:1) (EC 4.1.1.65), no gene assigned.
- CTP + flavodoxin (reduced) <-> H2O + dCTP + flavodoxin (oxidized) in the cytosol. ribonucleoside-triphosphate reductase (CTP) (flavodoxin), no gene assigned.
- NADPH + H+ + flavodoxin (oxidized) <-> NADP + flavodoxin (reduced) in the cytosol. flavodoxin reductase (NADPH) (EC 1.18.1.2), no gene assigned.
- ATP + flavodoxin (reduced) <-> H2O + dATP + flavodoxin (oxidized) in the cytosol. ribonucleoside-triphosphate reductase (ATP) (flavodoxin), no gene assigned.
- H+ + dATP + 3-Phosphoglycerate <-> dADP + 1,3-Bisphospho-D-glycerate in the cytosol. rxn90003 (EC 2.7.2.3), no gene assigned.
- H+ + 3-Phosphoglycerate + dGTP <-> 1,3-Bisphospho-D-glycerate + dGDP in the cytosol. rxn90002 (EC 2.7.2.3), no gene assigned.
- CTP + L-Cysteine + 4-phosphopantothenate -> Phosphate + H+ + CDP + (R)-4'-Phosphopantothenoyl-L-cysteine in the cytosol. phosphopantothenate-cysteine ligase (EC 6.3.2.5), no gene assigned.
- CTP + 1,2-diisoheptadecanoyl-sn-glycerol 3-phosphate <-> PPi + CDP-1,2-diisoheptadecanoylglycerol in the cytosol. isoheptadecanoyl-phosphatidate cytidylyltransferase (EC 2.7.7.41), no gene assigned.
- L-Serine + CDP-1,2-diisoheptadecanoylglycerol -> CMP + H+ + Diisoheptadecanoylphosphatidylserine in the cytosol. isoheptadecanoyl-CDPdiacylglycerol-serine O-phosphatidyltransferase (EC 2.7.8.8), no gene assigned.
- CTP + 1,2-dianteisoheptadecanoyl-sn-glycerol 3-phosphate <-> PPi + CDP-1,2-dianteisoheptadecanoylglycerol in the cytosol. anteisoheptadecanoyl-phosphatidate cytidylyltransferase (EC 2.7.7.41), no gene assigned.
- L-Serine + CDP-1,2-dianteisoheptadecanoylglycerol -> CMP + H+ + Dianteisoheptadecanoylphosphatidylserine in the cytosol. anteisoheptadecanoyl-CDPdiacylglycerol-serine O-phosphatidyltransferase (EC 2.7.8.8), no gene assigned.
- CTP + 1,2-diisotetradecanoyl-sn-glycerol 3-phosphate <-> PPi + CDP-1,2-diisotetradecanoylglycerol in the cytosol. isotetradecanoyl-phosphatidate cytidylyltransferase (EC 2.7.7.41), no gene assigned.
- L-Serine + CDP-1,2-diisotetradecanoylglycerol -> CMP + H+ + Diisotetradecanoylphosphatidylserine in the cytosol. isotetradecanoyl-CDPdiacylglycerol-serine O-phosphatidyltransferase (EC 2.7.8.8), no gene assigned.
- CTP + 1,2-diisopentadecanoyl-sn-glycerol 3-phosphate <-> PPi + CDP-1,2-diisopentadecanoylglycerol in the cytosol. isopentadecanoyl-phosphatidate cytidylyltransferase (EC 2.7.7.41), no gene assigned.
- L-Serine + CDP-1,2-diisopentadecanoylglycerol -> CMP + H+ + Diisopentadecanoylphosphatidylserine in the cytosol. isopentadecanoyl-CDPdiacylglycerol-serine O-phosphatidyltransferase (EC 2.7.8.8), no gene assigned.
- CTP + 1,2-dianteisopentadecanoyl-sn-glycerol 3-phosphate <-> PPi + CDP-1,2-dianteisopentadecanoylglycerol in the cytosol. anteisopentadecanoyl-phosphatidate cytidylyltransferase (EC 2.7.7.41), no gene assigned.
- L-Serine + CDP-1,2-dianteisopentadecanoylglycerol -> CMP + H+ + Dianteisopentadecanoylphosphatidylserine in the cytosol. anteisopentadecanoyl-CDPdiacylglycerol-serine O-phosphatidyltransferase (EC 2.7.8.8), no gene assigned.
- CTP + 1,2-diisohexadecanoyl-sn-glycerol 3-phosphate <-> PPi + CDP-1,2-diisohexadecanoylglycerol in the cytosol. isohexadecanoyl-phosphatidate cytidylyltransferase (EC 2.7.7.41), no gene assigned.
- L-Serine + CDP-1,2-diisohexadecanoylglycerol -> CMP + H+ + Diisohexadecanoylphosphatidylserine in the cytosol. isohexadecanoyl-CDPdiacylglycerol-serine O-phosphatidyltransferase (EC 2.7.8.8), no gene assigned.
- H2O + Taurodeoxycholate <-> Taurine + Deoxycholate in the cytosol. Taurodeoxycholate amidohydrolase (EC 3.5.1.24), no gene assigned.
- S-Adenosyl-L-methionine + L-Tryptophan -> S-Adenosyl-homocysteine + H+ + Abrine in the cytosol. S-Adenosyl-L-methionine:L-tryptophan 2-C-methyltransferase (EC 2.1.1.106), no gene assigned.
- ATP + D-Fructose -> ADP + D-fructose-6-phosphate in the cytosol. ATP:D-fructose 6-phosphotransferase (EC 2.7.1.1, 2.7.1.4), no gene assigned.
- PPi + D-fructose-6-phosphate -> Phosphate + H+ + D-fructose-1,6-bisphosphate in the cytosol. Pyrophosphate:D-fructose-6-phosphate 1-phosphotransferase (EC 2.7.1.90), no gene assigned.
- D-glucose-6-phosphate <-> D-fructose-6-phosphate in the cytosol. D-Glucose-6-phosphate ketol-isomerase (EC 5.3.1.9), no gene assigned.
- D-mannose-6-phosphate <-> D-fructose-6-phosphate in the cytosol. D-Mannose-6-phosphate ketol-isomerase (EC 5.3.1.8), no gene assigned.
- NADP + trans-1,2-Dihydrobenzene-1,2-diol -> NADPH + H+ + Catechol in the cytosol. trans-1,2-dihydrobenzene-1,2-diol:NADP+ oxidoreductase (EC 1.3.1.20), no gene assigned.
- H2O + Glycerophosphodiester -> Alcohol + Glycerol-3-phosphate in the cytosol. Glycerophosphodiester glycerophosphohydrolase (EC 3.1.4.46), no gene assigned.
- H2O + Alcohol + R-S-S-R -> 2 RSH + ROOH in the cytosol. thiol-containing-reductant:hydroperoxide oxidoreductase (EC 1.11.1.15), no gene assigned.
- 2 RSH + ROOH <-> H2O + ROH + R-S-S-R in the cytosol. thiol-containing-reductant:hydroperoxide oxidoreductase (EC 1.11.1.15), no gene assigned.
- Glycerol-3-phosphate + Dodecanoyl-ACP -> ACP + 1-dodecanoyl-sn-glycerol 3-phosphate in the cytosol. glycerol-3-phosphate acyltransferase (C12:0) (EC 2.3.1.15), no gene assigned.
- Tetradecenoyl-ACP + 1-tetradec-7-enoyl-sn-glycerol 3-phosphate <-> ACP + 1,2-ditetradec-7-enoyl-sn-glycerol 3-phosphate in the cytosol. 1-tetradec-7-enoyl-sn-glycerol 3-phosphate O-acyltransferase (n-C14:1) (EC 2.3.1.51), no gene assigned.
- Octadecenoyl-ACP + 1-octadec-11-enoyl-sn-glycerol 3-phosphate <-> ACP + 1,2-dioctadec-11-enoyl-sn-glycerol 3-phosphate in the cytosol. 1-octadec-7-enoyl-sn-glycerol 3-phosphate O-acyltransferase (n-C18:1) (EC 2.3.1.51), no gene assigned.
- Glycerol-3-phosphate + Tetradecenoyl-ACP <-> ACP + 1-tetradec-7-enoyl-sn-glycerol 3-phosphate in the cytosol. glycerol-3-phosphate acyltransferase (C14:1) (EC 2.3.1.15), no gene assigned.
- Glycerol-3-phosphate + Octadecenoyl-ACP <-> ACP + 1-octadec-11-enoyl-sn-glycerol 3-phosphate in the cytosol. glycerol-3-phosphate acyltransferase (C18:1) (EC 2.3.1.15), no gene assigned.
- 6 NADPH + 9 H+ + 3 Malonyl-acyl-carrierprotein- + Iso-C7:0 ACP <-> 3 H2O + 6 NADP + 3 CO2 + 3 ACP + Iso-C13:0 ACP in the cytosol. b-ketoacyl synthetase (Iso-C13:0) (EC 2.3.1.41), no gene assigned.
- 8 NADPH + 12 H+ + 4 Malonyl-acyl-carrierprotein- + Iso-C6:0 ACP <-> 4 H2O + 8 NADP + 4 CO2 + 4 ACP + Iso-C14:0 ACP in the cytosol. b-ketoacyl synthetase (Iso-C14:0) (EC 2.3.1.41), no gene assigned.
- 8 NADPH + 12 H+ + 4 Malonyl-acyl-carrierprotein- + Iso-C7:0 ACP <-> 4 H2O + 8 NADP + 4 CO2 + 4 ACP + iso-C15:0 ACP in the cytosol. b-ketoacyl synthetase (Iso-C15:0) (EC 2.3.1.41), no gene assigned.
- 10 NADPH + 15 H+ + 5 Malonyl-acyl-carrierprotein- + Fatty Acid (n-C5:0 ACP) <-> 5 H2O + 10 NADP + 5 CO2 + 5 ACP + pentadecanoyl-ACP (n-C15:0ACP) in the cytosol. b-ketoacyl synthetase (C15:0) (EC 2.3.1.41), no gene assigned.
- 10 NADPH + 15 H+ + 5 Malonyl-acyl-carrierprotein- + Iso-C6:0 ACP <-> 5 H2O + 10 NADP + 5 CO2 + 5 ACP + Iso-C16:0 ACP in the cytosol. b-ketoacyl synthetase (Iso-C16:0) (EC 2.3.1.41), no gene assigned.
- 10 NADPH + 15 H+ + 5 Malonyl-acyl-carrierprotein- + Iso-C7:0 ACP <-> 5 H2O + 10 NADP + 5 CO2 + 5 ACP + Iso-C17:0 ACP in the cytosol. b-ketoacyl synthetase (Iso-C17:0) (EC 2.3.1.41), no gene assigned.
- 12 NADPH + 18 H+ + 6 Malonyl-acyl-carrierprotein- + Fatty Acid (n-C5:0 ACP) <-> 6 H2O + 12 NADP + 6 CO2 + 6 ACP + heptadecanoyl-ACP (n-C17:0ACP) in the cytosol. b-ketoacyl synthetase (C17:0) (EC 2.3.1.41), no gene assigned.
- Dodecanoyl-ACP + 1-dodecanoyl-sn-glycerol 3-phosphate -> ACP + 1,2-didodecanoyl-sn-glycerol 3-phosphate in the cytosol. 1-tetradecanoyl-sn-glycerol 3-phosphate O-acyltransferase (n-C12:0) (EC 2.3.1.51), no gene assigned.
- Glycerol-3-phosphate + Myristoyl-ACP -> ACP + 1-tetradecanoyl-sn-glycerol 3-phosphate in the cytosol. glycerol-3-phosphate acyltransferase (C14:0) (EC 2.3.1.15), no gene assigned.
- Myristoyl-ACP + 1-tetradecanoyl-sn-glycerol 3-phosphate -> ACP + 1,2-ditetradecanoyl-sn-glycerol 3-phosphate in the cytosol. 1-tetradecanoyl-sn-glycerol 3-phosphate O-acyltransferase (n-C14:0) (EC 2.3.1.51), no gene assigned.
- Myristoyl-CoA + 1-tetradecanoyl-sn-glycerol 3-phosphate -> CoA + 1,2-ditetradecanoyl-sn-glycerol 3-phosphate in the cytosol. myristoyl-1-acylglycerol-3-phosphate O-acyltransferase (EC 2.3.1.51), no gene assigned.
- Glycerol-3-phosphate + Palmitoyl-ACP -> ACP + 1-hexadecanoyl-sn-glycerol 3-phosphate in the cytosol. glycerol-3-phosphate acyltransferase (C16:0) (EC 2.3.1.15), no gene assigned.
- Palmitoyl-ACP + 1-hexadecanoyl-sn-glycerol 3-phosphate -> ACP + 1,2-dihexadecanoyl-sn-glycerol 3-phosphate in the cytosol. 1-hexadecanoyl-sn-glycerol 3-phosphate O-acyltransferase (n-C16:0) (EC 2.3.1.51), no gene assigned.
- Palmitoyl-CoA + 1-hexadecanoyl-sn-glycerol 3-phosphate -> CoA + 1,2-dihexadecanoyl-sn-glycerol 3-phosphate in the cytosol. palmitoyl-1-acylglycerol-3-phosphate O-acyltransferase (EC 2.3.1.51), no gene assigned.
- Glycerol-3-phosphate + Hexadecenoyl-ACP -> ACP + 1-hexadec-9-enoyl-sn-glycerol 3-phosphate in the cytosol. glycerol-3-phosphate acyltransferase (C16:1) (EC 2.3.1.15), no gene assigned.
- Hexadecenoyl-ACP + 1-hexadec-9-enoyl-sn-glycerol 3-phosphate -> ACP + 1,2-dihexadec-9-enoyl-sn-glycerol 3-phosphate in the cytosol. 1-hexadec-7-enoyl-sn-glycerol 3-phosphate O-acyltransferase (n-C16:1) (EC 2.3.1.51), no gene assigned.
- Glycerol-3-phosphate + Octadecanoyl-ACP -> ACP + 1-octadecanoyl-sn-glycerol 3-phosphate in the cytosol. glycerol-3-phosphate acyltransferase (C18:0) (EC 2.3.1.15), no gene assigned.
- Octadecanoyl-ACP + 1-octadecanoyl-sn-glycerol 3-phosphate -> ACP + 1,2-dioctadecanoyl-sn-glycerol 3-phosphate in the cytosol. 1-octadecanoyl-sn-glycerol 3-phosphate O-acyltransferase (n-C18:0) (EC 2.3.1.51), no gene assigned.
- Glycerol-3-phosphate + Palmitoyl-CoA -> CoA + 1-hexadecanoyl-sn-glycerol 3-phosphate in the cytosol. palmitoyl-glycerol-3-phosphate O-acyltransferase (EC 2.3.1.15), no gene assigned.
- Glycerol-3-phosphate + Myristoyl-CoA -> CoA + 1-tetradecanoyl-sn-glycerol 3-phosphate in the cytosol. myristoyl-glycerol-3-phosphate O-acyltransferase (EC 2.3.1.15), no gene assigned.
- Glycerol-3-phosphate + fa11coa -> CoA + 1-isoheptadecanoyl-sn-glycerol 3-phosphate in the cytosol. isoheptadecanoyl-glycerol-3-phosphate O-acyltransferase (EC 2.3.1.15), no gene assigned.
- fa11coa + 1-isoheptadecanoyl-sn-glycerol 3-phosphate -> CoA + 1,2-diisoheptadecanoyl-sn-glycerol 3-phosphate in the cytosol. isoheptadecanoyl-1-acylglycerol-3-phosphate O-acyltransferase (EC 2.3.1.51), no gene assigned.
- Glycerol-3-phosphate + fa12coa -> CoA + 1-anteisoheptadecanoyl-sn-glycerol 3-phosphate in the cytosol. anteisoheptadecanoyl-glycerol-3-phosphate O-acyltransferase (EC 2.3.1.15), no gene assigned.
- fa12coa + 1-anteisoheptadecanoyl-sn-glycerol 3-phosphate -> CoA + 1,2-dianteisoheptadecanoyl-sn-glycerol 3-phosphate in the cytosol. anteisoheptadecanoyl-1-acylglycerol-3-phosphate O-acyltransferase (EC 2.3.1.51), no gene assigned.
- Glycerol-3-phosphate + fa1coa -> CoA + 1-isotetradecanoyl-sn-glycerol 3-phosphate in the cytosol. isotetradecanoyl-glycerol-3-phosphate O-acyltransferase (EC 2.3.1.15), no gene assigned.
- fa1coa + 1-isotetradecanoyl-sn-glycerol 3-phosphate -> CoA + 1,2-diisotetradecanoyl-sn-glycerol 3-phosphate in the cytosol. isotetradecanoyl-1-acylglycerol-3-phosphate O-acyltransferase (EC 2.3.1.51), no gene assigned.
- Glycerol-3-phosphate + fa3coa -> CoA + 1-isopentadecanoyl-sn-glycerol 3-phosphate in the cytosol. isopentadecanoyl-glycerol-3-phosphate O-acyltransferase (EC 2.3.1.15), no gene assigned.
- fa3coa + 1-isopentadecanoyl-sn-glycerol 3-phosphate -> CoA + 1,2-diisopentadecanoyl-sn-glycerol 3-phosphate in the cytosol. isopentadecanoyl-1-acylglycerol-3-phosphate O-acyltransferase (EC 2.3.1.51), no gene assigned.
- Glycerol-3-phosphate + fa4coa -> CoA + 1-anteisopentadecanoyl-sn-glycerol 3-phosphate in the cytosol. anteisopentadecanoyl-glycerol-3-phosphate O-acyltransferase (EC 2.3.1.15), no gene assigned.
- fa4coa + 1-anteisopentadecanoyl-sn-glycerol 3-phosphate -> CoA + 1,2-dianteisopentadecanoyl-sn-glycerol 3-phosphate in the cytosol. anteisopentadecanoyl-1-acylglycerol-3-phosphate O-acyltransferase (EC 2.3.1.51), no gene assigned.
- Glycerol-3-phosphate + fa6coa -> CoA + 1-isohexadecanoyl-sn-glycerol 3-phosphate in the cytosol. isohexadecanoyl-glycerol-3-phosphate O-acyltransferase (EC 2.3.1.15), no gene assigned.
- fa6coa + 1-isohexadecanoyl-sn-glycerol 3-phosphate -> CoA + 1,2-diisohexadecanoyl-sn-glycerol 3-phosphate in the cytosol. isohexadecanoyl-1-acylglycerol-3-phosphate O-acyltransferase (EC 2.3.1.51), no gene assigned.
- H2O + Glycerone-phosphate -> Phosphate + H+ + Glycerone in the cytosol. Glycerone phosphate phosphohydrolase (alkaline optimum) (EC 3.1.3.1), no gene assigned.
- H2O + sn-glycero-3-Phospho-1-inositol -> Glycerol-3-phosphate + L-Inositol in the cytosol. sn-Glycero-3-phospho-1-inositol glycerophosphohydrolase (EC 3.1.4.44, 3.1.4.46), no gene assigned.
- H2O + Arylsulfate -> Sulfate + H+ + Phenol in the cytosol. Phenol sulfate sulfohydrolase (EC 3.1.6.1), no gene assigned.
- H2O + S-Ribosylhomocysteine -> D-Ribose + Homocysteine in the cytosol. S-(5-deoxy-D-ribos-5-yl)-L-homocysteine homocysteine-lyase (EC 4.4.1.21), no gene assigned.
- H2O + Lactose-6-phosphate -> Phosphate + H+ + LACT in the cytosol. Lactose 6-phosphate galactohydrolase (EC 3.2.1.23), no gene assigned.
- H2O + LACT -> D-Glucose + Galactose in the cytosol. Lactose galactohydrolase (EC 3.2.1.108, 3.2.1.23), no gene assigned.
- Maltose + Maltohexaose <-> D-Glucose + Maltoheptaose in the cytosol. Amylomaltase (maltohexaose) (EC 2.4.1.25), no gene assigned.
- ATP + D-Glucose -> ADP + beta-D-Glucose 6-phosphate in the cytosol. Glucokinase (EC 2.7.1.2), no gene assigned.
- H2O + alpha-Methyl-D-glucoside <-> D-Glucose + Methanol in the cytosol. beta-glucosidase (methyl-alpha-D-glucoside) (EC 3.2.1.21), no gene assigned.
- H2O + beta-Methylglucoside <-> D-Glucose + Methanol in the cytosol. beta-glucosidase (EC 3.2.1.21), no gene assigned.
- H2O + Protein glutamate methyl ester <-> H+ + Methanol + Protein glutamate in the cytosol. Protein-L-glutamate-O4-methyl-ester acylhydrolase (EC 3.1.1.61), no gene assigned.
- S-Adenosyl-L-methionine + Protein glutamate -> S-Adenosyl-homocysteine + Protein glutamate methyl ester in the cytosol. S-Adenosyl-L-methionine:protein-L-glutamate O-methyltransferase (EC 2.1.1.80), no gene assigned.
- beta D-Galactose <-> Galactose in the cytosol. aldose-1-epimerase (EC 5.1.3.3), no gene assigned.
- H2O + N-Sulfo-D-glucosamine -> Sulfate + GLUM in the cytosol. N-Sulfo-D-glucosamine sulfohydrolase (EC 3.10.1.1), no gene assigned.
- H2O + Pyrimidine 5'-nucleotide -> 3 H+ + ribose-5-phosphate + Pyrimidine in the cytosol. Pyrimidine-5'-nucleotide phosphoribo(deoxyribo)hydrolase (EC 3.2.2.10), no gene assigned.
- TPP + Sedoheptulose7-phosphate <-> ribose-5-phosphate + 2-(1,2-Dihydroxyethyl)-TPP in the cytosol. D-Sedoheptulose-7-phosphate:thiamin diphosphate (EC 2.2.1.1), no gene assigned.
- TPP + D-Xylulose5-phosphate <-> Glyceraldehyde3-phosphate + 2-(1,2-Dihydroxyethyl)-TPP in the cytosol. D-xylulose-5-phosphate:thiamin diphosphate (EC 2.2.1.1, 2.2.1.3), no gene assigned.
- Phosphate + H+ + Nebularine <-> Purine + Ribose 1-phosphate in the cytosol. Purine nucleoside:orthophosphate ribosyltransferase (EC 2.4.2.1), no gene assigned.
- NADPH + H+ + 5-Dehydroshikimate -> NADP + Shikimate in the cytosol. Shikimate:NADP+ 5-oxidoreductase (EC 1.1.1.25), no gene assigned.
- NADPH + H+ + Cholestenone -> NADP + 5alpha-Cholestan-3-one in the cytosol. 5alpha-cholestan-3-one:NADP+ delta7-oxidoreductase (EC 1.3.1.22), no gene assigned.
- H2O + D-O-Phosphoserine -> Phosphate + H+ + D-Serine in the cytosol. D-O-Phosphoserine phosphohydrolase (EC 3.1.3.3), no gene assigned.
- dTDPglucose <-> dTDP-galactose in the cytosol. dTDPglucose 4-epimerase (EC 5.1.3.2), no gene assigned.
- H2O + 3'-Ribonucleotide -> Phosphate + H+ + Ribonucleoside in the cytosol. 3'-Ribonucleotide phosphohydrolase (EC 3.1.3.6), no gene assigned.
- H2O + 2',3'-Cyclic nucleotide -> Nucleoside 3'-phosphate in the cytosol. Nucleoside-2',3'-cyclic-phosphate 3'-nucleotidohydrolase (EC 3.1.4.16), no gene assigned.
- H2O + Galactosylglycerol -> Glycerol + Galactose in the cytosol. Galactosylglycerol galactohydrolase (EC 3.2.1.23), no gene assigned.
- Glycerol -> H2O + Lactaldehyde in the cytosol. Glycerol hydro-lyase (EC 4.2.1.30), no gene assigned.
- NAD + (S,S)-2,3-Butanediol <-> NADH + H+ + (S)-Acetoin in the cytosol. (S,S)-Butane-2,3-diol:NAD+ oxidoreductase (EC 1.1.1.76), no gene assigned.
- H2O + Digalactosylceramide -> Galactose + Cerebroside in the cytosol. Digalactosylceramide galactohydrolase (EC 3.2.1.22), no gene assigned.
- H+ + L-Glutaminyl-peptide -> NH3 + 5-Oxoprolyl-peptide in the cytosol. L-Glutaminyl-peptide gamma-gluramyltransferase (cyclizing) (EC 2.3.2.5), no gene assigned.
- H2O + Globoside -> N-Acetyl-D-chondrosamine + Trihexosylceramide in the cytosol. Trihexosylceramide N-acetylhexosaminohydrolase (EC 3.2.1.52), no gene assigned.
- 3-Phospho-D-erythronate <-> H2O + Phosphoenol-4-deoxy-3-tetrulosonate in the cytosol. 3-Phospho-D-erythronate hydro-lyase (EC 4.2.1.11), no gene assigned.
- NADH + H+ + Androstanolone -> NAD + Androstan-3alpha,17beta-diol in the cytosol. Androstan-3alpha,17beta-diol:NAD+ oxidoreductase (EC 1.1.1.53), no gene assigned.
- H2O + ATP + Selenomethionine <-> Phosphate + PPi + Se-Adenosylselenomethionine in the cytosol. ATP:L-methione S-adenosyltransferase (EC 2.5.1.6), no gene assigned.
- NADPH + H+ + GDP-4-oxo-L-rhamnose -> NADP + GDP-L-rhamnose in the cytosol. dTDP-6-deoxy-L-mannose:NADP+ 4-oxidoreductase (EC 1.1.1.133), no gene assigned.
- NAD + 5beta-Cholestane-3alpha,7alpha,26-triol <-> NADH + H+ + 3alpha,7alpha-Dihydroxy-5beta-cholestan-26-al in the cytosol. rxn03282 (EC 1.1.1.1), no gene assigned.
- H2O + Se-Adenosylselenohomocysteine <-> Adenosine + Selenohomocysteine in the cytosol. Se-Adenosylselenohomocysteine hydrolase (EC 3.3.1.1), no gene assigned.
- ATP + NH3 + Undecaprenyl-diphospho-N-acetylmuramoyl--N-acetylglucosamine-L-ala-D-glu-meso-2-6-diaminopimeloyl-D-ala-D-ala -> ADP + Phosphate + H+ + Undecaprenyl-diphospho-N-acetylmuramoyl-(N-acetylglucosamine)-L-alanyl-D-glutaminyl-meso-2,6-diaminopimeloyl-D-alanyl-D-alanine in the cytosol. Undecaprenyl-diphospho-N-acetylmuramoyl-(N-acetylglucosamine)- (EC 6.3.1.2), no gene assigned.
- H2O + GA1 -> Galactose + GA2 in the cytosol. Gal-beta1->3GalNAc-beta1->4Gal-beta1->4Glc-beta1->1'Cer (EC 3.2.1.23), no gene assigned.
- H2O + GA2 -> N-Acetyl-D-chondrosamine + LacCer in the cytosol. beta-D-Galactosyl-1,4-beta-D-glucosylceramide (EC 3.2.1.52), no gene assigned.
- H2O + GQ1 -> Neu5Ac + GT1b in the cytosol. Acylneuraminyl hydrolase (EC 3.2.1.18), no gene assigned.
- H2O + GT1b -> Neu5Ac + GD1b in the cytosol. rxn03467 (EC 3.2.1.18), no gene assigned.
- trans-3-Chloro-2-propene-1-ol -> 2 H+ + 3-Chloroallyl aldehyde in the cytosol. rxn03548 (EC 1.1.1.1), no gene assigned.
- cis-3-Chloro-2-propene-1-ol -> 2 H+ + 3-Chloroallyl aldehyde in the cytosol. rxn03549 (EC 1.1.1.1), no gene assigned.
- Isopentenyldiphosphate + all-trans-Hexaprenyl diphosphate -> PPi + all-trans-Heptaprenyl diphosphate in the cytosol. trans-hexaprenyltranstransferase (EC 2.5.1.30), no gene assigned.
- Undecaprenylphosphate + UDP-N-acetylmuramoyl-L-alanyl-D-glutamyl-L-lysyl-D-alanyl-D-alanine <-> UMP + N-acetylmuramoyl-L-alanyl-D-glutamyl-L-lysyl-D-alanyl-D-alanine-diphosphoundecaprenol in the cytosol. UDPMurAc(oyl-L-Ala-D-gamma-Glu-L-Lys-D-Ala-D-Ala):undecaprenyl- (EC 2.7.8.13), no gene assigned.
- UDP-N-acetylglucosamine + N-acetylmuramoyl-L-alanyl-D-glutamyl-L-lysyl-D-alanyl-D-alanine-diphosphoundecaprenol <-> UDP + Undecaprenyl-diphospho-N-acetylmuramoyl-(N-acetylglucosamine)-L-alanyl-D-glutamyl-L-lysyl-D-alanyl-D-alanine in the cytosol. UDP-N-acetylglucosamine-N-acetylmuramyl-(pentapeptide)pyrophosphoryl-undecaprenol N-acetylglucosamine transferase (EC 2.4.1.227), no gene assigned.
- ATP + NH3 + Undecaprenyl-diphospho-N-acetylmuramoyl-(N-acetylglucosamine)-L-alanyl-D-glutamyl-L-lysyl-D-alanyl-D-alanine -> ADP + Phosphate + H+ + Undecaprenyl-diphospho-N-acetylmuramoyl-(N-acetylglucosamine)-L-alanyl-D-glutaminyl-L-lysyl-D-alanyl-D-alanine in the cytosol. Undecaprenyl-diphospho-N-acetylmuramoyl-(N-acetylglucosamine)- (EC 6.3.1.2), no gene assigned.
- NADPH + H+ + 2-Aminomalonate semialdehyde -> NADP + L-Serine in the cytosol. L-serine:NADP+ 3-oxidoreductase (EC 1.1.1.276), no gene assigned.
- L-Serine + CDP-diacylglycerol -> CMP + phosphatidylserine (Ecoli) in the cytosol. Phosphatidylserine syntase (Ecoli) (EC 2.7.8.8), no gene assigned.
- H+ + phosphatidylserine (Ecoli) -> CO2 + Phosphatidylethanolamine (Ecoli) in the cytosol. Phosphatidylserine decarboxylase (Ecoli) (EC 4.1.1.65), no gene assigned.
- dTDP-4-oxo-6-deoxy-D-glucose <-> dTDP-3-oxo-6-deoxy-D-glucose in the cytosol. rxn04286, no gene assigned.